AGORA2 Clostridium asparagiforme DSM 15981: Valine, leucine, and isoleucine metabolism
Organism: Clostridium asparagiforme DSM 15981
23 reactions and 25 genes.

1. (S)-2-methylbutanoyl-CoA:oxygen 2,3-oxidoreductase (ACOAD20), EC 1.3.8.1
   2 2-methylbutanoyl-CoA(4-) + O2 → 2 2-methylcrotonoyl-CoA(4-) + 2 Water  (cytosol)
   Genes: 518636.5.peg.621

2. acyl-CoA dehydrogenase (Isobutiryl-CoA) (ACOADH2), EC 1.3.8.1
   2 isobutyryl-CoA(4-) + O2 → 2 2-Methylprop-2-enoyl-CoA + 2 Water  (cytosol)
   Genes: 518636.5.peg.621

3. dihydroxy-acid dehydratase (2,3-dihydroxy-3-methylbutanoate) (DHAD1), EC 4.2.1.9
   (R)-2,3-Dihydroxy-3-methylbutanoate → 3-methyl-2-oxobutanoate + Water  (cytosol)
   Genes: 518636.5.2032.peg or 518636.5.29.peg or 518636.5.3009.peg or 518636.5.3010.peg

4. 3-methyl-2-oxobutanoate synthase (3MOBS), EC 2.3.3.13, 4.1.3.12
   3-Carboxy-3-hydroxy-4-methylpentanoate + Coenzyme A + proton ⇌ 3-methyl-2-oxobutanoate + Acetyl-CoA + Water  (cytosol)
   Genes: 518636.5.354.peg

5. Valine Transaminase (VALTA), EC 2.6.1.42, 2.6.1.6
   2-Oxoglutarate + L-valine ⇌ 3-methyl-2-oxobutanoate + L-glutamate  (cytosol)
   Genes: 518636.5.22_18.peg or 518636.5.263_18.peg

6. Isoleucine Transaminase (ILETA), EC 2.6.1.42
   2-Oxoglutarate + L-isoleucine ⇌ 3-methyl-2-oxopentanoate + L-glutamate  (cytosol)
   Genes: 518636.5.22_18.peg or 518636.5.263_18.peg

7. Leucine Transaminase (LEUTA), EC 2.6.1.42, 2.6.1.6, 2.6.1.67
   2-Oxoglutarate + L-leucine ⇌ 4-methyl-2-oxopentanoate + L-glutamate  (cytosol)
   Genes: 518636.5.22_18.peg or 518636.5.263_18.peg

8. (2R,3S)-3-methylmalate:NAD+ oxidoreductase (IPMD2)
   D-erythro-3-Methylmalate + Nicotinamide adenine dinucleotide → 2-Oxobutanoate + Carbon dioxide + Nicotinamide adenine dinucleotide - reduced  (cytosol)
   Genes: 518636.5.2031.peg or 518636.5.4045.peg or 518636.5.4301.peg

9. (S)-2-Aceto-2-hydroxybutanoate pyruvate-lyase (carboxylating) (ACHBPL), EC 2.2.1.6
   2-Oxobutanoate + Hydroxy ethyl Thiamin diphosphate ⇌ (S)-2-Aceto-2-hydroxybutanoate + Thiamine diphosphate  (cytosol)
   Genes: 518636.5.1464_7.peg or 518636.5.1465_6.peg or 518636.5.2033_6.peg or 518636.5.2640_7.peg

10. (S)-2-Aceto-2-hydroxybutanoate isomerase (2AHBUTI), EC 1.1.1.86, 5.4.99.3
   (S)-2-Aceto-2-hydroxybutanoate ⇌ (R)-3-Hydroxy-3-methyl-2-oxopentanoate  (cytosol)
   Genes: 518636.5.peg.2639

11. (R)-2,3-Dihydroxy-3-methylpentanoate:NADP+ oxidoreductase (23DHMPO), EC 1.1.1.86
   (R)-2,3-Dihydroxy-3-methylpentanoate + Nicotinamide adenine dinucleotide phosphate ⇌ (R)-3-Hydroxy-3-methyl-2-oxopentanoate + proton + Nicotinamide adenine dinucleotide phosphate - reduced  (cytosol)
   Genes: 518636.5.peg.2639

12. ketol-acid reductoisomerase (2-Acetolactate) (KARA2), EC 1.1.1.86
   (S)-2-Aceto-2-hydroxybutanoate + proton + Nicotinamide adenine dinucleotide phosphate - reduced ⇌ (R)-2,3-Dihydroxy-3-methylpentanoate + Nicotinamide adenine dinucleotide phosphate  (cytosol)
   Genes: 518636.5.2639.peg

13. Dihydroxy-acid dehydratase (2,3-dihydroxy-3-methylpentanoate) (DHAD2), EC 4.2.1.9
   (R)-2,3-Dihydroxy-3-methylpentanoate → 3-methyl-2-oxopentanoate + Water  (cytosol)
   Genes: 518636.5.2032.peg or 518636.5.29.peg or 518636.5.3009.peg or 518636.5.3010.peg

14. pyruvatethiamin diphosphate acetaldehydetransferase (ACLS_a), EC 2.2.1.6
   proton + Pyruvate + Thiamine diphosphate → Carbon dioxide + Hydroxy ethyl Thiamin diphosphate  (cytosol)
   Genes: (518636.5.peg.1464 and 518636.5.peg.1465) or (518636.5.peg.2033 and 518636.5.peg.2640)

15. 2-Acetolactate pyruvate-lyase (carboxylating) (ACLS_b), EC 2.2.1.6
   (S)-2-Acetolactate + Thiamine diphosphate ⇌ Hydroxy ethyl Thiamin diphosphate + Pyruvate  (cytosol)
   Genes: 518636.5.1464_7.peg or 518636.5.1465_6.peg or 518636.5.2033_6.peg or 518636.5.2640_7.peg

16. 3-isopropylmalate dehydrogenase (EC 1.1.1.85) (IPMDr)
   3-Carboxy-2-hydroxy-4-methylpentanoate + Nicotinamide adenine dinucleotide ⇌ 3-Carboxy-4-methyl-2-oxopentanoate + proton + Nicotinamide adenine dinucleotide - reduced  (cytosol)
   Genes: 518636.5.2031.peg or 518636.5.4045.peg or 518636.5.4301.peg

17. 2-Oxo-4-methyl-3-carboxypentanoate decarboxylation (OMCDC), EC 1.1.1.85
   3-Carboxy-4-methyl-2-oxopentanoate + proton → 4-methyl-2-oxopentanoate + Carbon dioxide  (cytosol)

18. 3-isopropylmalate dehydratase (IPPMIa), EC 4.2.1.33
   3-Carboxy-2-hydroxy-4-methylpentanoate ⇌ 2-Isopropylmaleate + Water  (cytosol)
   Genes: 518636.5.118_15.peg or 518636.5.119_16.peg or 518636.5.2633_16.peg

19. 2-isopropylmalate hydratase (IPPMIb), EC 4.2.1.33
   2-Isopropylmaleate + Water ⇌ 3-Carboxy-3-hydroxy-4-methylpentanoate  (cytosol)
   Genes: 518636.5.118_15.peg or 518636.5.119_16.peg or 518636.5.2633_16.peg

20. ketol-acid reductoisomerase (2,3-dihydroxy-3-methylbutanoate) (KARA1), EC 1.1.1.86
   (R)-2,3-Dihydroxy-3-methylbutanoate + Nicotinamide adenine dinucleotide phosphate ⇌ (S)-2-Acetolactate + proton + Nicotinamide adenine dinucleotide phosphate - reduced  (cytosol)
   Genes: 518636.5.2639.peg

21. (S)-2-Acetolactate isomerase (ALACI), EC 5.4.99.3, 1.1.1.86
   (S)-2-Acetolactate ⇌ 2-Oxo-3-hydroxyisovalerate  (cytosol)
   Genes: 518636.5.2639.peg

22. ketol-acid reductoisomerase (2,3-dihydroxy-3-methylbutanoate) (KARA3), EC 1.1.1.86
   (R)-2,3-Dihydroxy-3-methylbutanoate + Nicotinamide adenine dinucleotide phosphate ⇌ 2-Oxo-3-hydroxyisovalerate + proton + Nicotinamide adenine dinucleotide phosphate - reduced  (cytosol)
   Genes: 518636.5.2639.peg

23. methylmalonate-semialdehyde dehydrogenase (propanol) (MMSAD2), EC 1.2.1.27
   Coenzyme A + Nicotinamide adenine dinucleotide + Propanal → proton + Nicotinamide adenine dinucleotide - reduced + Propanoyl-CoA  (cytosol)
   Genes: 518636.5.peg.1823

Genes: 518636.5.peg.2639, 518636.5.354.peg, 518636.5.1464_7.peg, 518636.5.1465_6.peg, 518636.5.2033_6.peg, 518636.5.2640_7.peg, 518636.5.peg.1464, 518636.5.peg.1465, 518636.5.peg.2033, 518636.5.peg.2640, 518636.5.peg.621, 518636.5.2639.peg, 518636.5.2032.peg, 518636.5.29.peg, 518636.5.3009.peg, 518636.5.3010.peg, 518636.5.22_18.peg, 518636.5.263_18.peg, 518636.5.2031.peg, 518636.5.4045.peg, 518636.5.4301.peg, 518636.5.118_15.peg, 518636.5.119_16.peg, 518636.5.2633_16.peg, 518636.5.peg.1823